Fucose and Rhamnose Degradation (SMP0406834)

Organism: Citrobacter youngae ATCC 29220
Category: Metabolite Pathway / Metabolic
Propagated by homology from SMP0000846

Reactions among these elements
1. Adenosine triphosphate + L-fuculose => L-fuculose 1-phosphate + Adenosine diphosphate + Hydrogen Ion; enzyme: L-fuculokinase
2. keto-L-rhamnulose => L-rhamnulofuranose
3. α-L-rhamnopyranose => β-L-rhamnopyranose; enzyme:  L-rhamnose mutarotase
4.  β-L-fucopyranose => α-L-fucopyranose; enzyme: L-fucose mutarotase

Proteins
L-rhamnose mutarotase; L-fuculokinase; Ferrochelatase; L-fuculose phosphate aldolase; autoinducer-2 kinase; Nicotinamidase; L-fucose mutarotase; Inosine-5'-monophosphate dehydrogenase; Pyruvate dehydrogenase

Genes in the diagram
CIT292_08912, rhaM, secM, fucK, hemH, fucA, lsrK, CIT292_07484, fucU, CIT292_09989, dhaT, guaB

Compounds and other labels in the diagram
(S)-lactaldehyde; (S)-Propane-1,2-diol; Adenosine diphosphate; Adenosine triphosphate; Dihydroxyacetone phosphate; Hydrogen Ion; keto-L-rhamnulose; L-fuculose; L-fuculose 1-phosphate; L-Lactic acid; L-rhamnulofuranose; L-rhamnulose 1-phosphate; NAD; NADH; oxidized electron acceptor; Pyruvic acid; Reduced acceptor; Water; α-L-fucopyranose; α-L-rhamnopyranose;  β-L-fucopyranose; β-L-rhamnopyranose

Description
In E. coli, L-fucose and L-rhamnose are metabolized through parallel pathways. The pathways converge after their corresponding aldolase reactions yielding the same products: lactaldehye. Proton symporter can facilitate the import of alpha-L-rhamnopyranose, methylpentose and beta-L-rhamnopyranose into cell for further metabolism, which allow E.coli to grow with carbon and energy. For alpha-L-rhamnopyranose, it is isomerized by a l-rhamnose mutarotase resulting in a beta-L-rhamnopyranose which is then isomerized into a keto-L-rhamnulose by a l-rhamnose isomerase. The keto-L-rhamnulose spontaneously changes into a L-rhamnulofuranose which is phosphorylated by a rhamnulokinase resulting in a L-rhamnulose 1-phosphate. This compound reacts with a rhamnulose-1-phosphate aldolase resulting in a dihydroxyacetone phosphate and a lactaldehyde. For beta-L-rhamnopyranose, it is isomerized by a L-fucose mutarotase resulting in a alpha-L-fucopyranose. This compound is then isomerized by an L-fucose isomerase resulting in a L-fuculose which in turn gets phosphorylated into an L-fuculose 1-phosphate through an L-fuculokinase. The compound L-fuculose 1-phosphate reacts with an L-fuculose phosphate aldolase through a dihydroxyacetone phosphate and a lactaldehyde. Two pathways can both be used for degrading L-lactaldehyde, which the aerobic pathway facilitates the conversion from L-lactic acid to pyruvic acid via L-lactate dehydrogenase, and the anaerobic pathway facilitates conversion from lactaldehyde to propane-1,2-diol via lactaldehyde reductase. Under aerobic conditions, L-lactaldehyde is oxidized in two steps to pyruvate, thereby channeling all the carbons from fucose or rhamnose into central metabolic pathways. Under anaerobic conditions, L-lactaldehyde is reduced to L-1,2-propanediol, which is secreted into the environment.